Pentose and glucuronate interconversions - Microlunatus elymi
KEGG pathway mik00040
Organism: Microlunatus elymi (Prokaryotes > Bacteria > Actinomycetota > Microlunatus)
The steps and any description are KEGG's general ones. This genome's genes are matched to them by orthology.
Only part of this genome's gene assignments is listed here.
Class: Metabolism > Carbohydrate metabolism

Reactions:
  beta-D-Glucuronoside => D-Glucuronate. H2O + beta-D-Glucuronoside <=> D-Glucuronate + Alcohol (R01478, EC 3.2.1.31). Catalysed by beta-glucuronidase: uidA (FOE78_16155).
  D-Xylulose <=> D-Xylulose 5-phosphate. ATP + D-Xylulose <=> ADP + D-Xylulose 5-phosphate (R01639, EC 2.7.1.17). Catalysed by xylulokinase: xylB (FOE78_16535).
  D-Glucuronate <=> D-Fructuronate (R01482, EC 5.3.1.12). Catalysed by glucuronate isomerase: uxaC (FOE78_06515).
  D-Mannonate <=> 2-Dehydro-3-deoxy-D-gluconate. D-Mannonate <=> 2-Dehydro-3-deoxy-D-gluconate + H2O (R05606, EC 4.2.1.8). Catalysed by mannonate dehydratase: FOE78_01360.
  D-Galacturonate <=> D-Tagaturonate (R01983, EC 5.3.1.12). Catalysed by glucuronate isomerase: uxaC.
  L-Xylulose <=> L-Lyxose (R01906, EC 5.3.1.-). Catalysed by L-rhamnose isomerase / sugar isomerase: rhaI (FOE78_08060).
  D-Ribulose 5-phosphate <=> D-Xylulose 5-phosphate (R01529, EC 5.1.3.1). Catalysed by ribulose-phosphate 3-epimerase: rpe (FOE78_13360).
